Pectin degradation in Sediminibacillus halophilus

Class: Glycan metabolism. Proteins placed by automatic annotation (unreviewed entries).

Sub-pathway: 2-dehydro-3-deoxy-D-gluconate from pectin
Step 4 of 5: 5-dehydro-4-deoxy-D-glucuronate isomerase (EC 5.3.1.17). Genes: kduI (SAMN05216244_0886, A0A1G9N7K4)
  5-dehydro-4-deoxy-D-glucuronate = 3-deoxy-D-glycero-2,5-hexodiulosonate [RHEA:23896]
